Lelliottia_amnigena_S13_bc13_testmultiplegenomes (TheMEMOLab/SalmonMicrobialGenomeAtlas_SMGA): Vitamin B12 metabolism
Organism: Lelliottia amnigena
14 reactions and 6 genes.

reaction | equation | compartment | EC | gene rule | PMID
CBIAT: Cobinamide adenyltransferase | ATP + Cobinamide + H+ <=> Adenosyl cobinamide + triphosphate(5-) | cytosol | 2.5.1.17 | Lelliottia_amnigena_S13_bc13__testmultiplegenomes.RAST.CDS.1075 | -
ADOCBIK: Adenosyl cobinamide kinase | Adenosyl cobinamide + ATP => Adenosyl cobinamide phosphate + ADP + H+ | cytosol | 2.7.1.156 | Lelliottia_amnigena_S13_bc13__testmultiplegenomes.RAST.CDS.2064 | -
ACBIPGT: Adenosyl cobinamide phosphate guanyltransferase | Adenosyl cobinamide phosphate + GTP + H+ => Adenosine-GDP-cobinamide + Diphosphate | cytosol | 2.7.7.62 | - | -
ADOCBLS: Adenosylcobalamin 5-phosphate synthase | Adenosine-GDP-cobinamide + N1-(alpha-D-ribosyl)-5,6-dimethylbenzimidazole => Adenosylcobalamin + GMP + H+ | cytosol | 2.7.8.26 | - | -
CBLAT: cob(I)alamin adenosyltransferase | ATP + Cob(I)alamin + H+ <=> Adenosylcobalamin + triphosphate(5-) | cytosol | 2.5.1.17 | Lelliottia_amnigena_S13_bc13__testmultiplegenomes.RAST.CDS.1075 | -
ADOCBIK2: Adenosyl cobinamide kinase (GTP) | Adenosyl cobinamide + GTP => Adenosyl cobinamide phosphate + GDP + H+ | cytosol | - | Lelliottia_amnigena_S13_bc13__testmultiplegenomes.RAST.CDS.2064 | -
CPPPGO2: Oxygen Independent coproporphyrinogen-III oxidase | 2 S-Adenosyl-L-methionine + Coproporphyrinogen III => 2 CO2 + 2 5-Deoxyadenosine + 2 L-methionine + Protoporphyrinogen IX | cytosol | 1.3.98.3, 1.3.99.22 | Lelliottia_amnigena_S13_bc13__testmultiplegenomes.RAST.CDS.3920 or Lelliottia_amnigena_S13_bc13__testmultiplegenomes.RAST.CDS.3919 | -
PPPGO3: protoporphyrinogen oxidase (anaerobic) | 3 Fumarate + Protoporphyrinogen IX => Protoporphyrin + 3 Succinate | cytosol | 1.3.3.4 | Lelliottia_amnigena_S13_bc13__testmultiplegenomes.RAST.CDS.4117 | -
CYRDAAT: cob(I)yrinic acid a,c-diamide adenosyltransferase | ATP + Cob(I)yrinate a,c diamide + H+ => Adenosyl cobyrinate diamide + triphosphate(5-) | cytosol | 2.5.1.17 | Lelliottia_amnigena_S13_bc13__testmultiplegenomes.RAST.CDS.1075 | -
RZ5PP: alpha-ribazole 5-phosphate phosphatase | N1-(5-Phospho-alpha-D-ribosyl)-5,6-dimethylbenzimidazole + H2O => phosphate + N1-(alpha-D-ribosyl)-5,6-dimethylbenzimidazole | cytosol | 3.1.3.73 | - | -
UPP3MT3: S adenosyl L methionine uroporphyrinogen III C methyltransferase | S-Adenosyl-L-methionine + Uroporphyrinogen III <=> S-Adenosyl-L-homocysteine + H+ + Precorrin 1 | cytosol | - | Lelliottia_amnigena_S13_bc13__testmultiplegenomes.RAST.CDS.4301 | -
P1CM: S adenosyl L methionine precorrin 1 C methyltransferase | S-Adenosyl-L-methionine + Precorrin 1 <=> S-Adenosyl-L-homocysteine + dihydrosirohydrochlorin | cytosol | - | Lelliottia_amnigena_S13_bc13__testmultiplegenomes.RAST.CDS.4301 | -
SHCHD2: sirohydrochlorin dehydrogenase (NAD) | dihydrosirohydrochlorin + NAD+ => H+ + NADH + sirohydrochlorin | cytosol | 1.3.1.76 | Lelliottia_amnigena_S13_bc13__testmultiplegenomes.RAST.CDS.4301 | -
SHCHF: sirohydrochlorin ferrochelatase | Fe2+ + sirohydrochlorin => 3 H+ + Siroheme | cytosol | 4.99.1.4 | Lelliottia_amnigena_S13_bc13__testmultiplegenomes.RAST.CDS.4301 | -

Genes: Lelliottia_amnigena_S13_bc13__testmultiplegenomes.RAST.CDS.2064, Lelliottia_amnigena_S13_bc13__testmultiplegenomes.RAST.CDS.1075, Lelliottia_amnigena_S13_bc13__testmultiplegenomes.RAST.CDS.3920, Lelliottia_amnigena_S13_bc13__testmultiplegenomes.RAST.CDS.3919, Lelliottia_amnigena_S13_bc13__testmultiplegenomes.RAST.CDS.4301, Lelliottia_amnigena_S13_bc13__testmultiplegenomes.RAST.CDS.4117